Fluorobenzoate degradation - Sphingobium fuliginis KK22
KEGG pathway sbar00364
Organism: Sphingobium fuliginis KK22 (Prokaryotes > Bacteria > Alphaproteobacteria > Sphingobium)
Genes are placed on KEGG's reference pathway by orthology. The organism may not use every step.
Class: Metabolism > Xenobiotics biodegradation and metabolism

Reactions
  2-Fluorobenzoate => 2-Fluorocyclohexadiene-cis,cis-1,2-diol-1-carboxylate. 2-Fluorobenzoate + NADH + H+ + Oxygen <=> 2-Fluorocyclohexadiene-cis,cis-1,2-diol-1-carboxylate + NAD+ (R08100, EC 1.14.12.10). Catalysed by benzoate/toluate 1,2-dioxygenase subunit alpha: H5V43_22280; benzoate/toluate 1,2-dioxygenase subunit beta: H5V43_22285.
  2-Fluorobenzoate => 6-Fluorocyclohexadiene-cis,cis-1,2-diol-1-carboxylate. 2-Fluorobenzoate + NADH + H+ + Oxygen <=> 6-Fluorocyclohexadiene-cis,cis-1,2-diol-1-carboxylate + NAD+ (R08101, EC 1.14.12.10). Catalysed by benzoate/toluate 1,2-dioxygenase subunit alpha: H5V43_22280; benzoate/toluate 1,2-dioxygenase subunit beta: H5V43_22285.
  3-Fluorocatechol => 2-Fluoro-cis,cis-muconate. 3-Fluorocatechol + Oxygen <=> 2-Fluoro-cis,cis-muconate (R08114, EC 1.13.11.1). Catalysed by catechol 1,2-dioxygenase: H5V43_16730.
  5-Fluoromuconolactone => 2-Maleylacetate. 5-Fluoromuconolactone + H2O <=> 2-Maleylacetate + Hydrofluoric acid (R08120, EC 3.1.1.45). Catalysed by carboxymethylenebutenolidase: H5V43_13570, H5V43_15230.
  4-Fluorocatechol => 3-Fluoro-cis,cis-muconate. 4-Fluorocatechol + Oxygen <=> 3-Fluoro-cis,cis-muconate (R08115, EC 1.13.11.1). Catalysed by catechol 1,2-dioxygenase: H5V43_16730.
  3-Fluoro-cis,cis-muconate <=> 4-Fluoromuconolactone (R08116, EC 5.5.1.1). Catalysed by muconate cycloisomerase: H5V43_16720.
  4-Fluoromuconolactone => 2-Maleylacetate. 4-Fluoromuconolactone + H2O <=> 2-Maleylacetate + Hydrofluoric acid (R08121, EC 3.1.1.45). Catalysed by carboxymethylenebutenolidase: H5V43_13570, H5V43_15230.
  3-Fluorobenzoate => 3-Fluorocyclohexadiene-cis,cis-1,2-diol-1-carboxylate. 3-Fluorobenzoate + NADH + Oxygen + H+ <=> 3-Fluorocyclohexadiene-cis,cis-1,2-diol-1-carboxylate + NAD+ (R08108, EC 1.14.12.10). Catalysed by benzoate/toluate 1,2-dioxygenase subunit alpha: H5V43_22280; benzoate/toluate 1,2-dioxygenase subunit beta: H5V43_22285.
  3-Fluorocyclohexadiene-cis,cis-1,2-diol-1-carboxylate => 3-Fluorocatechol. 3-Fluorocyclohexadiene-cis,cis-1,2-diol-1-carboxylate + NAD+ <=> 3-Fluorocatechol + NADH + CO2 + H+ (R08111, EC 1.3.1.25). Catalysed by dihydroxycyclohexadiene carboxylate dehydrogenase: H5V43_22415.
  3-Fluorobenzoate => 5-Fluorocyclohexadiene-cis,cis-1,2-diol-1-carboxylate. 3-Fluorobenzoate + NADH + H+ + Oxygen <=> 5-Fluorocyclohexadiene-cis,cis-1,2-diol-1-carboxylate + NAD+ (R08109, EC 1.14.12.10). Catalysed by benzoate/toluate 1,2-dioxygenase subunit alpha: H5V43_22280; benzoate/toluate 1,2-dioxygenase subunit beta: H5V43_22285.
  5-Fluorocyclohexadiene-cis,cis-1,2-diol-1-carboxylate => 4-Fluorocatechol. 5-Fluorocyclohexadiene-cis,cis-1,2-diol-1-carboxylate + NAD+ <=> 4-Fluorocatechol + NADH + CO2 + H+ (R08112, EC 1.3.1.25). Catalysed by dihydroxycyclohexadiene carboxylate dehydrogenase: H5V43_22415.
  4-Fluorobenzoate => 4-Fluorocyclohexadiene-cis,cis-1,2-diol-1-carboxylate. 4-Fluorobenzoate + NADH + H+ + Oxygen <=> 4-Fluorocyclohexadiene-cis,cis-1,2-diol-1-carboxylate + NAD+ (R08110, EC 1.14.12.10). Catalysed by benzoate/toluate 1,2-dioxygenase subunit alpha: H5V43_22280; benzoate/toluate 1,2-dioxygenase subunit beta: H5V43_22285.
  4-Fluorocyclohexadiene-cis,cis-1,2-diol-1-carboxylate => 4-Fluorocatechol. 4-Fluorocyclohexadiene-cis,cis-1,2-diol-1-carboxylate + NAD+ <=> 4-Fluorocatechol + NADH + CO2 + H+ (R08113, EC 1.3.1.25). Catalysed by dihydroxycyclohexadiene carboxylate dehydrogenase: H5V43_22415.
